A KEGG organism pathway
Organism: Desulforhopalus glucosivorans 52FAK
Projected from a reference pathway through KEGG orthologs, so not all of it need apply to this organism.
Only part of this genome's gene assignments is listed here.

Reactions
* 6-Methylmercaptopurine => 6-Methylthiopurine 5'-monophosphate ribonucleotide. 6-Methylmercaptopurine + 5-Phospho-alpha-D-ribose 1-diphosphate <=> 6-Methylthiopurine 5'-monophosphate ribonucleotide + Diphosphate (R08238, EC 2.4.2.8). Catalysed by hypoxanthine phosphoribosyltransferase: hpt (LA52FAK_39830).
* Mercaptopurine (INN) => 6-Thioinosine-5'-monophosphate. 6-Mercaptopurine + 5-Phospho-alpha-D-ribose 1-diphosphate <=> 6-Thioinosine-5'-monophosphate + Diphosphate (R08237, EC 2.4.2.8). Catalysed by hypoxanthine phosphoribosyltransferase: hpt.
* 6-Thioxanthine 5'-monophosphate => 6-Thioguanosine monophosphate. 6-Thioxanthine 5'-monophosphate + ATP + L-Glutamine + H2O <=> 6-Thioguanosine monophosphate + AMP + Diphosphate + L-Glutamate (R08244, EC 6.3.5.2). Catalysed by GMP synthase (glutamine-hydrolysing): guaA (LA52FAK_30950).
* Tioguanine (INN) => 6-Thioguanosine monophosphate. Thioguanine + 5-Phospho-alpha-D-ribose 1-diphosphate <=> 6-Thioguanosine monophosphate + Diphosphate (R08245, EC 2.4.2.8). Catalysed by hypoxanthine phosphoribosyltransferase: hpt.

This pathway is Drug metabolism - other enzymes - Desulforhopalus glucosivorans 52FAK.
KEGG pathway dgl00983
Class: Metabolism > Xenobiotics biodegradation and metabolism
